# Folate transport and metabolism - Hydrogenobaculum sp. Y04AAS1
KEGG pathway hya04981
Organism: Hydrogenobaculum sp. Y04AAS1 (Prokaryotes > Bacteria > Aquificota > Hydrogenobaculum)
Genes are placed on KEGG's reference pathway by orthology. The organism may not use every step.
Class: Organismal Systems > Digestive system

## Genes
HY04AAS1_0874: 5-formyltetrahydrofolate cyclo-ligase [K01934; EC 6.3.3.2]
HY04AAS1_0499: Glycine hydroxymethyltransferase [K00600; EC 2.1.2.1]
